L-proline biosynthesis in Colletotrichum higginsianum IMI 349063

Class: Amino-acid biosynthesis. Proteins placed by automatic annotation (unreviewed entries).

Sub-pathway: L-glutamate 5-semialdehyde from L-glutamate
Step 2 of 2: glutamate-5-semialdehyde dehydrogenase (EC 1.2.1.41). Genes: CH63R_09053 (H1VBJ7)
  L-glutamate 5-semialdehyde + phosphate + NADP(+) = L-glutamyl 5-phosphate + NADPH + H(+) [RHEA:19541]

Sub-pathway: L-glutamate 5-semialdehyde from L-ornithine
Step 1 of 1: ornithine aminotransferase (EC 2.6.1.13). Genes: CH63R_02251 (H1VU98)
  a 2-oxocarboxylate + L-ornithine = L-glutamate 5-semialdehyde + an L-alpha-amino acid [RHEA:13877]

Sub-pathway: L-proline from L-glutamate 5-semialdehyde
Step 1 of 1: pyrroline-5-carboxylate reductase (EC 1.5.1.2). Genes: CH63R_02675 (H1UZN2), CH63R_03839 (A0A1B7YHJ8)
  L-proline + NADP(+) = (S)-1-pyrroline-5-carboxylate + NADPH + 2 H(+) [RHEA:14109]
